A KEGG organism pathway
Organism: Deinococcus peraridilitoris (Prokaryotes > Bacteria > Deinococcota > Deinococcus)
Genes are placed on KEGG's reference pathway by orthology. The organism may not use every step.
Only part of this genome's gene assignments is listed here.

Interactions and regulation (reference wiring, genes placed by orthology)
- Key: -> activation, -| inhibition, => induced expression, =| repressed expression, --- binding, -+- dissociation, ..> indirect effect, -/- lost interaction, ... state change.
- Potassium cation -> Deipe_3483 [kdpD]

Genes
- Deipe_2414: methylase of chemotaxis methyl-accepting protein [K00575; EC 2.1.1.80]
- Deipe_0179: acetyl-CoA acetyltransferase [K00626; EC 2.3.1.9]
- Deipe_1203: acetyl-CoA acetyltransferase [K00626; EC 2.3.1.9]
- Deipe_0301: glutamine synthetase, type I [K01915; EC 6.3.1.2]
- Deipe_0723: glutamine synthetase [K01915; EC 6.3.1.2]
- Deipe_0788: hypothetical protein [K02040]
- Deipe_1154: phosphate ABC transporter, phosphate-binding protein [K02040]
- Deipe_3175: chemotaxis response regulator containing a CheY-like receiver domain and a methylesterase domain protein [K03412; EC 3.1.1.61, 3.5.1.44]
- Deipe_3483: osmosensitive K+ channel His kinase sensor [K07646; EC 2.7.13.3]
- Deipe_4213: hypothetical protein [K07793]
- Deipe_0109: ABC-type Na+ efflux pump, permease component [K09696]
- Deipe_0110: ABC-type Na+ transport system, ATPase component [K09697; EC 7.2.2.4]
- Deipe_3883: cAMP-binding protein [K10914]
- Deipe_4347: cAMP-binding protein [K10914]
- Deipe_2748: bacteriophytochrome (light-regulated signal transduction histidine kinase) [K11354; EC 2.7.13.3]
- Deipe_4104: TRAP transporter, DctM subunit [K11690]
- Deipe_2531: putative membrane protein [K17247]

This pathway is Two-component system - Deinococcus peraridilitoris.
KEGG pathway dpd02020
Class: Environmental Information Processing > Signal transduction

Two-component signal transduction systems enable bacteria to sense, respond, and adapt to changes in their environment or in their intracellular state. Each two-component system consists of a sensor protein-histidine kinase (HK) and a response regulator (RR). In the prototypical two-component pathway, the sensor HK phosphorylates its own conserved His residue in response to a signal(s) in the environment. Subsequently, the phosphoryl group of HK is transferred onto a specific Asp residue on the RR. The activated RR can then effect changes in cellular physiology, often by regulating gene expression. Two-component pathways thus often enable cells to sense and respond to stimuli by inducing changes in transcription.
